UMP biosynthesis via de novo pathway in Nocardioides zeae

Class: Pyrimidine metabolism. Proteins placed by automatic annotation (unreviewed entries).

Sub-pathway: (S)-dihydroorotate from bicarbonate
Step 1 of 3: carbamoyl-phosphate synthase (glutamine-hydrolyzing) (EC 6.3.5.5); glutaminase (EC 3.5.1.2). Genes: carA (G3T38_13565, A0A6P0HL42)
  hydrogencarbonate + L-glutamine + 2 ATP + H2O = carbamoyl phosphate + L-glutamate + 2 ADP + phosphate + 2 H(+) [RHEA:18633]
  L-glutamine + H2O = L-glutamate + NH4(+) [RHEA:15889]
Step 1 of 3: carbamoyl-phosphate synthase (glutamine-hydrolyzing) (EC 6.3.5.5); carbamoyl-phosphate synthase (ammonia) (EC 6.3.4.16). Genes: carB (G3T38_13560, A0A6P0HNV9)
  hydrogencarbonate + L-glutamine + 2 ATP + H2O = carbamoyl phosphate + L-glutamate + 2 ADP + phosphate + 2 H(+) [RHEA:18633]
  hydrogencarbonate + NH4(+) + 2 ATP = carbamoyl phosphate + 2 ADP + phosphate + 2 H(+) [RHEA:18029]
Step 2 of 3: aspartate carbamoyltransferase (EC 2.1.3.2). Genes: pyrB (G3T38_13575, A0A6P0HKW0)
  carbamoyl phosphate + L-aspartate = N-carbamoyl-L-aspartate + phosphate + H(+) [RHEA:20013]
Step 3 of 3: dihydroorotase (EC 3.5.2.3). Genes: pyrC (G3T38_13570, A0A6P0HM64)
  (S)-dihydroorotate + H2O = N-carbamoyl-L-aspartate + H(+) [RHEA:24296]

Sub-pathway: orotate from (S)-dihydroorotate (quinone route)
Step 1 of 1: dihydroorotate dehydrogenase (quinone) (EC 1.3.5.2). Genes: pyrD (G3T38_13555, A0A6P0HM30)
  (S)-dihydroorotate + a quinone = orotate + a quinol [RHEA:30187]

Sub-pathway: UMP from orotate
Step 1 of 2: orotate phosphoribosyltransferase (EC 2.4.2.10). Genes: pyrE (G3T38_19170, A0A6P0HP09)
  orotidine 5'-phosphate + diphosphate = orotate + 5-phospho-alpha-D-ribose 1-diphosphate [RHEA:10380]
Step 2 of 2: orotidine-5'-phosphate decarboxylase (EC 4.1.1.23). Genes: pyrF (G3T38_13550, A0A6P0HL08)
  orotidine 5'-phosphate + H(+) = UMP + CO2 [RHEA:11596]
